Organism: Desulfobotulus mexicanus. Proteins placed by automatic annotation (unreviewed entries).

Sub-pathway: lipid IV(A) from (3R)-3-hydroxytetradecanoyl-[acyl-carrier-protein] and UDP-N-acetyl-alpha-D-glucosamine
Step 1 of 6: acyl-[acyl-carrier-protein]--UDP-N-acetylglucosamine O-acyltransferase (EC 2.3.1.129). Genes: lpxA (FIM25_13760, A0A5S5MDD0)
  a (3R)-hydroxyacyl-[ACP] + UDP-N-acetyl-alpha-D-glucosamine = a UDP-3-O-[(3R)-3-hydroxyacyl]-N-acetyl-alpha-D-glucosamine + holo-[ACP] [RHEA:67812]
Step 2 of 6: UDP-3-O-acyl-N-acetylglucosamine deacetylase (EC 3.5.1.108). Genes: lpxC (FIM25_11520, A0A5S5MES7)
  a UDP-3-O-[(3R)-3-hydroxyacyl]-N-acetyl-alpha-D-glucosamine + H2O = a UDP-3-O-[(3R)-3-hydroxyacyl]-alpha-D-glucosamine + acetate [RHEA:67816]
Step 6 of 6: tetraacyldisaccharide 4'-kinase (EC 2.7.1.130). Genes: lpxK (FIM25_04110, A0A5Q4VD54)
  a lipid A disaccharide + ATP = a lipid IVA + ADP + H(+) [RHEA:67840]

Pathway: lipid IV(A) biosynthesis (glycolipid biosynthesis) in Desulfobotulus mexicanus.
